Organism: Mus musculus (translated from human by orthology)

Regulation collected from pathway and interaction resources:
Myc (Myc proto-oncogene protein) activates [this gene product] [SPIKE; PMID 17093053]
Signalling regulators without a cited paper, each acts on [this gene product]: Cdk2 [PhosphoSite, iPTMnet]
Phosphorylation at Ser139 by Cdk2 [PhosphoSite]
Binding partners, no direction known: Cops6 [HPRD, SPIKE; PMID 16169070]; Ndufa4l2 [HPRD, SPIKE; PMID 16169070]; Setdb1 [HPRD, SPIKE; PMID 16169070]; Sh3gl3 [HPRD, SPIKE; PMID 16169070, 16713569]; Unc119 [HPRD, SPIKE; PMID 16169070]; Zbtb16 [HPRD, SPIKE; PMID 16169070]

Target: Qtrt1
Identifier: Q9JMA2
Protein name: Queuine tRNA-ribosyltransferase catalytic subunit 1